GMP biosynthesis in Phocaeicola dorei CL02T12C06

Class: Purine metabolism. Proteins placed by automatic annotation (unreviewed entries).

Sub-pathway: GMP from XMP (L-Gln route)
Step 1 of 1: GMP synthase (glutamine-hydrolyzing) (EC 6.3.5.2). Genes: guaA (HMPREF1064_03644, I9FAM0)
  XMP + L-glutamine + ATP + H2O = GMP + L-glutamate + AMP + diphosphate + 2 H(+) [RHEA:11680]

Not placed at a step:
Other members. Genes: HMPREF1064_03645 (I8VUZ2)
